D-glycero-D-manno-heptose 7-phosphate biosynthesis in Hymenobacter psychrophilus

Class: Carbohydrate biosynthesis. Proteins placed by automatic annotation (unreviewed entries).

Sub-pathway: D-glycero-alpha-D-manno-heptose 7-phosphate and D-glycero-beta-D-manno-heptose 7-phosphate from sedoheptulose 7-phosphate
Step 1 of 1: D-sedoheptulose-7-phosphate isomerase (EC 5.3.1.28). Genes: gmhA (SAMN04488069_11830, A0A1H3NQ18)
  2 D-sedoheptulose 7-phosphate = D-glycero-alpha-D-manno-heptose 7-phosphate + D-glycero-beta-D-manno-heptose 7-phosphate [RHEA:27489]
